Organism: Micromonas commoda
Source: MapMan bin assignment (PLAZA 5.0)

Subgroup 1 (1):
MCO07G461

Subgroup 2 (2):
MCO04G202, MCO05G423

Subgroup 3 (1):
MCO04G021

Subgroup 4 (3):
MCO01G404, MCO09G359, MCO10G335

MapMan bin: Protein homeostasis > ubiquitin-proteasome system > ubiquitin-fold protein deconjugation > ubiquitin deconjugation > OTU deubiquitinase activities
Identifier: 19.2.3.1.2
Parent bin: Protein homeostasis > ubiquitin-proteasome system > ubiquitin-fold protein deconjugation > ubiquitin deconjugation
Child terms with annotated genes: Protein homeostasis > ubiquitin-proteasome system > ubiquitin-fold protein deconjugation > ubiquitin deconjugation > OTU deubiquitinase activities > deubiquitinase (OTU2) (1); Protein homeostasis > ubiquitin-proteasome system > ubiquitin-fold protein deconjugation > ubiquitin deconjugation > OTU deubiquitinase activities > deubiquitinase (OTU3-4) (2); Protein homeostasis > ubiquitin-proteasome system > ubiquitin-fold protein deconjugation > ubiquitin deconjugation > OTU deubiquitinase activities > deubiquitinase (OTU5) (1); Protein homeostasis > ubiquitin-proteasome system > ubiquitin-fold protein deconjugation > ubiquitin deconjugation > OTU deubiquitinase activities > deubiquitinase (OTU6-12) (3)
